DTTP biosynthesis in Aquella oligotrophica

Class: Pyrimidine metabolism. Proteins placed by automatic annotation (unreviewed entries).

Member: thymidylate synthase (EC 2.1.1.45). Genes: thyA (CUN60_07860, A0A2I7N6Y6)
  dUMP + (6R)-5,10-methylene-5,6,7,8-tetrahydrofolate = 7,8-dihydrofolate + dTMP [RHEA:12104]
